UDP-N-acetyl-alpha-D-glucosamine biosynthesis in Promethearchaeum syntrophicum

Class: Nucleotide-sugar biosynthesis. Proteins placed by automatic annotation (unreviewed entries).

Sub-pathway: UDP-N-acetyl-alpha-D-glucosamine from N-acetyl-alpha-D-glucosamine 1-phosphate
Step 1 of 1: UDP-N-acetylglucosamine diphosphorylase (EC 2.7.7.23); glucosamine-1-phosphate N-acetyltransferase (EC 2.3.1.157). Genes: glmU (DSAG12_02719, A0A5B9DC68)
  N-acetyl-alpha-D-glucosamine 1-phosphate + UTP + H(+) = UDP-N-acetyl-alpha-D-glucosamine + diphosphate [RHEA:13509]
  alpha-D-glucosamine 1-phosphate + acetyl-CoA = N-acetyl-alpha-D-glucosamine 1-phosphate + CoA + H(+) [RHEA:13725]
